Amino sugar and nucleotide sugar metabolism - Sediminibacillus dalangtanensis
KEGG pathway sedd00520
Organism: Sediminibacillus dalangtanensis (Prokaryotes > Bacteria > Bacilli > Sediminibacillus)
Derived from the reference map by orthology, which does not show that the pathway is active here.
Class: Metabolism > Glycan biosynthesis and metabolism

UDP-MurNAc biosynthesis, Fru-6P => UDP-MurNAc (module M00995, complete in this genome)
1. D-Fructose 6-phosphate => D-Glucosamine 6-phosphate. L-Glutamine + D-Fructose 6-phosphate <=> L-Glutamate + D-Glucosamine 6-phosphate (R00768, EC 2.6.1.16). Catalysed by glutamine---fructose-6-phosphate transaminase (isomerizing): glmS (ERJ70_00490).
2. D-Glucosamine 6-phosphate <=> alpha-D-Glucosamine 1-phosphate. alpha-D-Glucosamine 1-phosphate <=> D-Glucosamine 6-phosphate (R02060, EC 5.4.2.10). Catalysed by phosphoglucosamine mutase: ERJ70_00485.
3. alpha-D-Glucosamine 1-phosphate => N-Acetyl-alpha-D-glucosamine 1-phosphate. Acetyl-CoA + alpha-D-Glucosamine 1-phosphate <=> CoA + N-Acetyl-alpha-D-glucosamine 1-phosphate (R05332, EC 2.3.1.157). Catalysed by bifunctional UDP-N-acetylglucosamine pyrophosphorylase / glucosamine-1-phosphate N-acetyltransferase: glmU (ERJ70_19405).
4. N-Acetyl-alpha-D-glucosamine 1-phosphate => UDP-N-acetyl-alpha-D-glucosamine. UTP + N-Acetyl-alpha-D-glucosamine 1-phosphate <=> Diphosphate + UDP-N-acetyl-alpha-D-glucosamine (R00416, EC 2.7.7.23). Catalysed by bifunctional UDP-N-acetylglucosamine pyrophosphorylase / glucosamine-1-phosphate N-acetyltransferase: glmU.
5. UDP-N-acetyl-alpha-D-glucosamine => UDP-N-acetyl-3-(1-carboxyvinyl)-D-glucosamine. Phosphoenolpyruvate + UDP-N-acetyl-alpha-D-glucosamine <=> UDP-N-acetyl-3-(1-carboxyvinyl)-D-glucosamine + Orthophosphate (R00660, EC 2.5.1.7). Catalysed by UDP-N-acetylglucosamine 1-carboxyvinyltransferase: murA (ERJ70_17110), ERJ70_17275.
6. UDP-N-acetyl-3-(1-carboxyvinyl)-D-glucosamine => UDP-N-acetylmuramate. UDP-N-acetylmuramate + NAD+ <=> UDP-N-acetyl-3-(1-carboxyvinyl)-D-glucosamine + NADH + H+ (R03191, EC 1.3.1.98). Catalysed by UDP-N-acetylmuramate dehydrogenase: murB (ERJ70_01235). Alternatively: UDP-N-acetylmuramate + NADP+ <=> UDP-N-acetyl-3-(1-carboxyvinyl)-D-glucosamine + NADPH + H+ (R03192, EC 1.3.1.98). Catalysed by UDP-N-acetylmuramate dehydrogenase: murB.

UDP-Glc biosynthesis, Glc => UDP-Glc (module M00549, complete in this genome)
1. alpha-D-Glucose => alpha-D-Glucose 6-phosphate. ATP + alpha-D-Glucose <=> ADP + alpha-D-Glucose 6-phosphate (R01786, EC 2.7.1.2). Catalysed by glucokinase: ERJ70_11255, ERJ70_18855.
2. alpha-D-Glucose 6-phosphate <=> D-Glucose 1-phosphate. D-Glucose 1-phosphate <=> alpha-D-Glucose 6-phosphate (R00959, EC 5.4.2.2). Catalysed by phosphoglucomutase: ERJ70_17590.
3. D-Glucose 1-phosphate <=> UDP-glucose. UTP + D-Glucose 1-phosphate <=> Diphosphate + UDP-glucose (R00289, EC 2.7.7.9). Catalysed by UTP--glucose-1-phosphate uridylyltransferase: galU (ERJ70_02555).

UDP-Gal biosynthesis, Gal => UDP-Gal (module M00554, complete in this genome)
1. alpha-D-Galactose => alpha-D-Galactose 1-phosphate. ATP + alpha-D-Galactose <=> ADP + alpha-D-Galactose 1-phosphate (R01092, EC 2.7.1.6). Catalysed by galactokinase: ERJ70_17945.
2. alpha-D-Galactose 1-phosphate <=> UDP-alpha-D-galactose. UDP-glucose + alpha-D-Galactose 1-phosphate <=> D-Glucose 1-phosphate + UDP-alpha-D-galactose (R00955, EC 2.7.7.12). Catalysed by UDPglucose--hexose-1-phosphate uridylyltransferase: galT (ERJ70_17955).

Further reactions
  1,6-Anhydro-N-acetyl-beta-muramate => N-Acetylmuramic acid 6-phosphate. ATP + 1,6-Anhydro-N-acetyl-beta-muramate + H2O <=> ADP + N-Acetylmuramic acid 6-phosphate (R12755, EC 2.7.1.170). Catalysed by anhydro-N-acetylmuramic acid kinase: ERJ70_14625.
  UDP-glucose => UDP-glucuronate. UDP-glucose + H2O + 2 NAD+ <=> UDP-glucuronate + 2 NADH + 2 H+ (R00286, EC 1.1.1.22). Catalysed by UDPglucose 6-dehydrogenase: ERJ70_16980.
  D-Fructose 6-phosphate <=> D-Mannose 6-phosphate. D-Mannose 6-phosphate <=> D-Fructose 6-phosphate (R00772, EC 5.3.1.8). Catalysed by mannose-6-phosphate isomerase: manA (ERJ70_18850).
  UDP-glucose <=> UDP-alpha-D-galactose (R00291, EC 5.1.3.2). Catalysed by UDP-glucose 4-epimerase: galE (ERJ70_17950).
  D-Glucosamine 6-phosphate => D-Fructose 6-phosphate. D-Glucosamine 6-phosphate + H2O <=> D-Fructose 6-phosphate + Ammonia (R00765, EC 3.5.99.6). Catalysed by glucosamine-6-phosphate deaminase: nagB (ERJ70_14515).
  UDP-N-acetyl-alpha-D-glucosamine <=> UDP-N-acetyl-D-mannosamine (R00420, EC 5.1.3.14). Catalysed by UDP-N-acetylglucosamine 2-epimerase (non-hydrolysing): ERJ70_16700, ERJ70_17175.
  N-Acetyl-D-glucosamine 6-phosphate => D-Glucosamine 6-phosphate. N-Acetyl-D-glucosamine 6-phosphate + H2O <=> D-Glucosamine 6-phosphate + Acetate (R02059, EC 3.5.1.25). Catalysed by N-acetylglucosamine-6-phosphate deacetylase: nagA (ERJ70_14520).
  N-Acetyl-D-glucosamine => N-Acetyl-D-glucosamine 6-phosphate. Protein N(pi)-phospho-L-histidine + N-Acetyl-D-glucosamine <=> Protein histidine + N-Acetyl-D-glucosamine 6-phosphate (R05199, EC 2.7.1.193). Catalysed by N-acetylglucosamine PTS system EIICBA or EIICB component: ERJ70_14530.
  Chitobiose => N-Acetyl-D-glucosamine. Chitobiose + H2O <=> 2 N-Acetyl-D-glucosamine (R00022, EC 3.2.1.52). Catalysed by beta-N-acetylhexosaminidase: nagZ (ERJ70_07250), ERJ70_15860.
  N-Acetylmuramic acid 6-phosphate <=> N-Acetyl-D-glucosamine 6-phosphate. (R)-Lactate + N-Acetyl-D-glucosamine 6-phosphate <=> N-Acetylmuramic acid 6-phosphate + H2O (R08555, EC 4.2.1.126). Catalysed by N-acetylmuramic acid 6-phosphate etherase: murQ (ERJ70_14630), murQ (ERJ70_15230).
  alpha-D-Glucose 6-phosphate <=> beta-D-Fructose 6-phosphate (R02740, EC 5.3.1.9). Catalysed by glucose-6-phosphate isomerase: ERJ70_13225.
  alpha-D-Glucose 6-phosphate <=> D-Fructose 6-phosphate (R13199, EC 5.3.1.9). Catalysed by glucose-6-phosphate isomerase: ERJ70_13225.
  UDP-glucose => UDP-6-sulfoquinovose. UDP-glucose + Sulfite <=> UDP-6-sulfoquinovose + H2O (R05775, EC 3.13.1.1). Catalysed by UDP-sulfoquinovose synthase: ERJ70_09895.
  1,4-beta-D-Xylan => D-Xylose. D-Xylose + 1,4-beta-D-Xylan <=> 1,4-beta-D-Xylan + H2O (R01433, EC 3.2.1.37). Catalysed by xylan 1,4-beta-xylosidase: ERJ70_14885.
  Arabinan => L-Arabinose. Arabinan + H2O <=> Arabinan + L-Arabinose (R01762, EC 3.2.1.55). Catalysed by alpha-L-arabinofuranosidase: ERJ70_01120, ERJ70_01140.
  D-Fructose => D-Fructose 6-phosphate. ATP + D-Fructose <=> ADP + D-Fructose 6-phosphate (R00760, EC 2.7.1.4). Catalysed by fructokinase: ERJ70_05490.
  D-Glucose => alpha-D-Glucose 6-phosphate. Protein N(pi)-phospho-L-histidine + D-Glucose <=> Protein histidine + alpha-D-Glucose 6-phosphate (R02738, EC 2.7.1.199). Catalysed by glucose PTS system EIICBA or EIICB component: ERJ70_19470.

Modules complete in this genome
  UDP-Glc biosynthesis, Glc => UDP-Glc (M00549)
  UDP-Gal biosynthesis, Gal => UDP-Gal (M00554)
  UDP-GlcNAc biosynthesis, prokaryotes, Fru-6P => UDP-GlcNAc (M00909)
  UDP-MurNAc biosynthesis, Fru-6P => UDP-MurNAc (M00995)
